Organism: Lupinus albus
Source: MapMan bin assignment (PLAZA 5.0)

Genes assigned to this bin (1):
- Lalb_Chr05g0228271

MapMan bin: Coenzyme metabolism > phylloquinone biosynthesis > 1,4-dihydroxy-2-naphthoyl-CoA synthase (MenB/DHNS)
Identifier: 7.14.5
Parent bin: Coenzyme metabolism > phylloquinone biosynthesis
